Transport in Hyphomicrobium sulfonivorans WDL6
Subsystem of EMBL GEMs Hyphomicrobium sulfonivorans WDL6, a genome-scale metabolic model of Hyphomicrobium sulfonivorans WDL6. It holds 32 reactions and 10 genes.
The model file names no subsystems; reactions are grouped by the subsystem or pathway that their identifiers have in BiGG, VMH, KEGG or MetaCyc, so a group may be only a fragment of its pathway.

reaction | equation | compartment | EC | gene rule | PMID
2PGLYCt6: 2 Phosphoglycolate transport inout via proton symport | H+ [extracellular space] + 2-Phosphoglycolate [extracellular space] ⇌ 2-Phosphoglycolate [cytosol] + H+ [cytosol] | several | - | - | -
ACTNabc: Acetoin transport via ABC system | ATP [cytosol] + H2O [cytosol] + R Acetoin [extracellular space] → ADP [cytosol] + H+ [cytosol] + Phosphate [cytosol] + R Acetoin [cytosol] | several | - | - | -
AGMPTRCtpp: Agmatine/putrescine antiporter (periplasm) | Putrescine [cytosol] + Agmatine [periplasm] ⇌ Agmatine [cytosol] + Putrescine [periplasm] | several | - | WP_068460729.1 | -
BUTSabc: Butanesulfonate transport via ABC system | ATP [cytosol] + H2O [cytosol] + Butanesulfonate [extracellular space] → ADP [cytosol] + H+ [cytosol] + Phosphate [cytosol] + Butanesulfonate [cytosol] | several | - | - | -
CD2t4: Cadminum transport out via antiport | Cadmium [cytosol] + H+ [extracellular space] + Potassium [extracellular space] → H+ [cytosol] + Potassium [cytosol] + Cadmium [extracellular space] | several | - | - | -
CITt11: Citrate transport in via Mn complex | Citrate [extracellular space] + H+ [extracellular space] + Mn2+ [extracellular space] → Citrate [cytosol] + H+ [cytosol] + Mn2+ [cytosol] | several | - | - | -
CITt12: Citrate transport in via Ni complex | Citrate [extracellular space] + H+ [extracellular space] + Nickel [extracellular space] → Citrate [cytosol] + H+ [cytosol] + Nickel [cytosol] | several | - | - | -
CRO4t3: Chromate transport out via proton antiport | H+ [extracellular space] + Chromate [cytosol] → H+ [cytosol] + Chromate [extracellular space] | several | - | WP_083509415.1 | -
Cut1: Copper export via ATPase | ATP [cytosol] + Cu2+ [cytosol] + H2O [cytosol] → ADP [cytosol] + H+ [cytosol] + Phosphate [cytosol] + Cu2+ [extracellular space] | several | 3.6.3.4 | WP_068461517.1 | -
DACTt3: Diacetyl transport out via proton antiport | H+ [extracellular space] + Diacetyl [cytosol] → H+ [cytosol] + Diacetyl [extracellular space] | several | - | - | -
ETHAt6: Ethanolamine transport inout via proton symport | Ethanolamine [extracellular space] + H+ [extracellular space] → Ethanolamine [cytosol] + H+ [cytosol] | several | - | WP_068464368.1 | -
ETHSabc: Ethanesulfonate transport via ABC system | ATP [cytosol] + H2O [cytosol] + Ethanesulfonate [extracellular space] → ADP [cytosol] + H+ [cytosol] + Phosphate [cytosol] + Ethanesulfonate [cytosol] | several | - | - | -
FOLt: Folate transport via proton simport | H+ [extracellular space] + Folate [extracellular space] ⇌ H+ [cytosol] + Folate [cytosol] | several | - | - | -
FRUpts: D-fructose transport via PEP:Pyr PTS | Phosphoenolpyruvate [cytosol] + D-Fructose [extracellular space] → D-Fructose 1-phosphate [cytosol] + Pyruvate [cytosol] | several | - | WP_068460008.1 | -
GLCNt2r: D-gluconate transport via proton symport, reversible | D-Gluconate [extracellular space] + H+ [extracellular space] ⇌ D-Gluconate [cytosol] + H+ [cytosol] | several | - | - | -
GLYBt2r: Glycine betaine transport via proton symport, reversible | Glycine betaine [extracellular space] + H+ [extracellular space] ⇌ Glycine betaine [cytosol] + H+ [cytosol] | several | - | - | -
GLYC3Pt6: Glycerol-3-phosphate : phosphate antiporter | Phosphate [cytosol] + Glycerol 3-phosphate [extracellular space] → Glycerol 3-phosphate [cytosol] + Phosphate [extracellular space] | several | - | - | -
GLYCt1: Glycerol transport via uniport (facilitated diffusion) | Glycerol [extracellular space] → Glycerol [cytosol] | several | - | WP_068460962.1 | -
HEXSabc: Hexanesulfonate transport via ABC system | ATP [cytosol] + H2O [cytosol] + Hexanesulfonate [extracellular space] → ADP [cytosol] + H+ [cytosol] + Phosphate [cytosol] + Hexanesulfonate [cytosol] | several | - | - | -
HISt2r: L histidine reversible transport via proton symport | H+ [extracellular space] + L-Histidine [extracellular space] ⇌ H+ [cytosol] + L-Histidine [cytosol] | several | - | WP_083509409.1 | -
HPACt2r: Ydroxyphenylacetate transport in via proton symporter | H+ [extracellular space] + 4-Hydroxyphenylacetate [extracellular space] ⇌ H+ [cytosol] + 4-Hydroxyphenylacetate [cytosol] | several | - | - | -
INSTt2: Inositol transport in via proton symport | H+ [extracellular space] + Myo-Inositol [extracellular space] ⇌ H+ [cytosol] + Myo-Inositol [cytosol] | several | - | - | -
ISTNTabc: Isethionate transport via ABC system | ATP [cytosol] + H2O [cytosol] + Isethionate [extracellular space] → ADP [cytosol] + H+ [cytosol] + Phosphate [cytosol] + Isethionate [cytosol] | several | - | - | -
MAN6Pt6: MAN6P transport inout via proton symport | H+ [extracellular space] + D-Mannose 6-phosphate [extracellular space] ⇌ H+ [cytosol] + D-Mannose 6-phosphate [cytosol] | several | - | - | -
MGt5: Magnesium transport in/out via permease (no H+) | Magnesium [extracellular space] → Magnesium [cytosol] | several | - | WP_068464263.1 | -
NAt3_2: Sodium proton antiporter (H:NA is 2) | Sodium [cytosol] + 2 H+ [extracellular space] → 2 H+ [cytosol] + Sodium [extracellular space] | several | - | WP_068460738.1 | -
NO3t3: Nitrate transport in via proton symport | Nitrate [cytosol] + H+ [extracellular space] → H+ [cytosol] + Nitrate [extracellular space] | several | - | - | -
OAO5t3pp: O-antigen unit (O5) translocase | H+ [periplasm] + Undecaprenyl diphosphate galactose-rhamnose-mannose-abequose-acetyl [cytosol] → H+ [cytosol] + Undecaprenyl diphosphate galactose-rhamnose-mannose-abequose-acetyl [periplasm] | several | - | - | -
OAO5t3ex: O-antigen unit (O5) translocase | Undecaprenyl diphosphate galactose-rhamnose-mannose-abequose-acetyl [periplasm] → Undecaprenyl diphosphate galactose-rhamnose-mannose-abequose-acetyl [extracellular space] | several | - | - | -
PIabc: Phosphate transport via ABC system | ATP [cytosol] + H2O [cytosol] + Phosphate [extracellular space] → ADP [cytosol] + H+ [cytosol] + 2 Phosphate [cytosol] | several | 3.6.3.27 | WP_068459476.1 | -
St: Sulfur diffusion | Sulfur [extracellular space] ⇌ Sulfur [cytosol] | several | - | none (spontaneous) | -
SULAabc: Sulfoacetate transport via ABC system | ATP [cytosol] + H2O [cytosol] + Sulfoacetate [extracellular space] → ADP [cytosol] + H+ [cytosol] + Phosphate [cytosol] + Sulfoacetate [cytosol] | several | - | - | -